Organism: Rhodospirillum rubrum ATCC 11170. Proteins placed by automatic annotation (unreviewed entries).

Member: L-erythrulose-1-phosphate isomerase (EC 5.3.1.33). Genes: tpiA (Rru_A1889, Q2RT56)
  L-erythrulose 1-phosphate = D-erythrulose 4-phosphate [RHEA:49588]

Pathway: erythritol degradation (carbohydrate metabolism) in Rhodospirillum rubrum ATCC 11170.
